# Phenylalanine, tyrosine and tryptophan biosynthesis - Brevibacterium aurantiacum
KEGG pathway blin00400
Organism: Brevibacterium aurantiacum (Prokaryotes > Bacteria > Actinomycetota > Brevibacterium)
Projected from a reference pathway through KEGG orthologs, so not all of it need apply to this organism.
Class: Metabolism > Amino acid metabolism

Shikimate pathway, phosphoenolpyruvate + erythrose-4P => chorismate (module M00022, partly present)
(1) Phosphoenolpyruvate + D-Erythrose 4-phosphate => 2-Dehydro-3-deoxy-D-arabino-heptonate 7-phosphate. Phosphoenolpyruvate + D-Erythrose 4-phosphate + H2O <=> 2-Dehydro-3-deoxy-D-arabino-heptonate 7-phosphate + Orthophosphate (R01826, EC 2.5.1.54). Catalysed by 3-deoxy-7-phosphoheptulonate synthase: BLSMQ_2362.
(2) 2-Dehydro-3-deoxy-D-arabino-heptonate 7-phosphate => 3-Dehydroquinate. 2-Dehydro-3-deoxy-D-arabino-heptonate 7-phosphate <=> 3-Dehydroquinate + Orthophosphate (R03083, EC 4.2.3.4). Catalysed by 3-dehydroquinate synthase: BLSMQ_2206.
(3) 3-Dehydroquinate <=> 3-Dehydroshikimate. 3-Dehydroquinate <=> 3-Dehydroshikimate + H2O (R03084, EC 4.2.1.10). Catalysed by 3-dehydroquinate dehydratase I: BLSMQ_3644; 3-dehydroquinate dehydratase II: BLSMQ_3389.
(4) 3-Dehydroshikimate <=> Shikimate. Reaction R02413. No gene is listed for this step.
(5) Shikimate => Shikimate 3-phosphate. ATP + Shikimate <=> ADP + Shikimate 3-phosphate (R02412, EC 2.7.1.71). Catalysed by shikimate kinase: BLSMQ_2207.
(6) Shikimate 3-phosphate <=> 5-O-(1-Carboxyvinyl)-3-phosphoshikimate. Phosphoenolpyruvate + Shikimate 3-phosphate <=> Orthophosphate + 5-O-(1-Carboxyvinyl)-3-phosphoshikimate (R03460, EC 2.5.1.19). Catalysed by 3-phosphoshikimate 1-carboxyvinyltransferase: BLSMQ_1713.
(7) 5-O-(1-Carboxyvinyl)-3-phosphoshikimate => Chorismate. 5-O-(1-Carboxyvinyl)-3-phosphoshikimate <=> Chorismate + Orthophosphate (R01714, EC 4.2.3.5). Catalysed by chorismate synthase: BLSMQ_2208.

Tryptophan biosynthesis, chorismate => tryptophan (module M00023, partly present)
(1) Chorismate => Anthranilate. Chorismate + Ammonia <=> Anthranilate + Pyruvate + H2O (R00985, EC 4.1.3.27). Catalysed by anthranilate synthase component I: BLSMQ_2179. Alternatively: Chorismate + L-Glutamine <=> Anthranilate + Pyruvate + L-Glutamate (R00986, EC 4.1.3.27). Catalysed by anthranilate synthase component I: BLSMQ_2179.
(2) Anthranilate <=> N-(5-Phospho-D-ribosyl)anthranilate. N-(5-Phospho-D-ribosyl)anthranilate + Diphosphate <=> Anthranilate + 5-Phospho-alpha-D-ribose 1-diphosphate (R01073, EC 2.4.2.18). Catalysed by anthranilate phosphoribosyltransferase: BLSMQ_1985.
(3) N-(5-Phospho-D-ribosyl)anthranilate <=> 1-(2-Carboxyphenylamino)-1-deoxy-D-ribulose 5-phosphate (R03509, EC 5.3.1.24). Catalysed by phosphoribosyl isomerase A: BLSMQ_2483.
(4) 1-(2-Carboxyphenylamino)-1-deoxy-D-ribulose 5-phosphate <=> Indoleglycerol phosphate. 1-(2-Carboxyphenylamino)-1-deoxy-D-ribulose 5-phosphate <=> Indoleglycerol phosphate + CO2 + H2O (R03508, EC 4.1.1.48). Catalysed by indole-3-glycerol phosphate synthase: BLSMQ_2176.
(5) Indoleglycerol phosphate <=> L-Tryptophan. L-Serine + Indoleglycerol phosphate <=> L-Tryptophan + D-Glyceraldehyde 3-phosphate + H2O (R02722, EC 4.2.1.20). Catalysed by tryptophan synthase alpha chain: BLSMQ_2174; tryptophan synthase beta chain: BLSMQ_2175.

Phenylalanine biosynthesis, chorismate => phenylpyruvate => phenylalanine (module M00024, partly present)
(1) Chorismate <=> Prephenate (R01715, EC 5.4.99.5). Catalysed by chorismate mutase: BLSMQ_1806.
(2) Prephenate => Phenylpyruvate. Prephenate <=> Phenylpyruvate + H2O + CO2 (R01373, EC 4.2.1.51). Catalysed by prephenate dehydratase: BLSMQ_3590.
(3) Phenylpyruvate <=> L-Phenylalanine. L-Phenylalanine + 2-Oxoglutarate <=> Phenylpyruvate + L-Glutamate (R00694, EC 2.6.1.9). Catalysed by histidinol-phosphate aminotransferase: BLSMQ_0842, BLSMQ_2487, BLSMQ_2878.

Tyrosine biosynthesis, chorismate => HPP => tyrosine (module M00025, partly present)
(1) Chorismate <=> Prephenate. Reaction R01715 (BLSMQ_1806), as in step 1 of module M00024.
(2) Prephenate <=> 3-(4-Hydroxyphenyl)pyruvate. Prephenate + NAD+ <=> 3-(4-Hydroxyphenyl)pyruvate + CO2 + NADH + H+ (R01728, EC 1.3.1.12). Catalysed by prephenate dehydrogenase: BLSMQ_2387.
(3) 3-(4-Hydroxyphenyl)pyruvate <=> L-Tyrosine. L-Tyrosine + 2-Oxoglutarate <=> 3-(4-Hydroxyphenyl)pyruvate + L-Glutamate (R00734, EC 2.6.1.9). Catalysed by histidinol-phosphate aminotransferase: BLSMQ_0842, BLSMQ_2487, BLSMQ_2878.

Further reactions
* L-Arogenate => L-Phenylalanine. L-Arogenate <=> L-Phenylalanine + H2O + CO2 (R00691, EC 4.2.1.51). Catalysed by prephenate dehydratase: BLSMQ_3590.
* 3-Dehydroshikimate => 3,4-Dihydroxybenzoate. 3-Dehydroshikimate <=> 3,4-Dihydroxybenzoate + H2O (R01627, EC 4.2.1.118). Catalysed by 3-dehydroshikimate dehydratase: BLSMQ_3392.
* Shikimate <=> 3-Dehydroshikimate. Shikimate + NAD+ <=> 3-Dehydroshikimate + NADH + H+ (R06847, EC 1.1.1.24). Catalysed by quinate/shikimate dehydrogenase (NAD+): BLSMQ_3388.
* Indoleglycerol phosphate <=> Indole. Indoleglycerol phosphate <=> Indole + D-Glyceraldehyde 3-phosphate (R02340, EC 4.2.1.20). Catalysed by tryptophan synthase alpha chain: BLSMQ_2174; tryptophan synthase beta chain: BLSMQ_2175.
* Indole => L-Tryptophan. L-Serine + Indole <=> L-Tryptophan + H2O (R00674, EC 4.2.1.20). Catalysed by tryptophan synthase alpha chain: BLSMQ_2174; tryptophan synthase beta chain: BLSMQ_2175.
* Quinate <=> 3-Dehydroquinate. Quinate + NAD+ <=> 3-Dehydroquinate + NADH + H+ (R01872, EC 1.1.1.24). Catalysed by quinate/shikimate dehydrogenase (NAD+): BLSMQ_3388.
